Organism: Utricularia gibba
Source: MapMan bin assignment (PLAZA 5.0)

Receptor protein (3):
unitig_22.g5521, unitig_27.g25302, unitig_8.g4021

Transducer (4):
unitig_88.g27686, unitig_22.g6691, unitig_748.g8568, unitig_0.g2569

Signalling pathway activator (1):
unitig_60.g25956

B-type ARR response activator (12):
unitig_21.g20397, unitig_26.g10580, unitig_37.g12515, unitig_37.g12716, unitig_46.g18450, unitig_52.g17187, unitig_52.g17188, unitig_62.g23659, unitig_62.g23747, unitig_699.g19984, unitig_744.g24297, unitig_749.g13376

MapMan bin: Phytohormone action > cytokinin > perception and signal transduction
Identifier: 11.4.2
Parent bin: Phytohormone action > cytokinin
Child terms with annotated genes: Phytohormone action > cytokinin > perception and signal transduction > receptor protein (AHK) (3); Phytohormone action > cytokinin > perception and signal transduction > signal transducer (AHP) (4); Phytohormone action > cytokinin > perception and signal transduction > signalling pathway activator (CKI1) (1); Phytohormone action > cytokinin > perception and signal transduction > B-type ARR response activator (12)
